Alpha-ribazole biosynthesis in Rhodosalinus sediminis

Class: Nucleoside biosynthesis. Proteins placed by automatic annotation (unreviewed entries).

Sub-pathway: alpha-ribazole from 5,6-dimethylbenzimidazole
Step 1 of 2: nicotinate-nucleotide--dimethylbenzimidazole phosphoribosyltransferase (EC 2.4.2.21). Genes: cobT (DRV84_03485, A0A3D9BZ47)
  5,6-dimethylbenzimidazole + nicotinate beta-D-ribonucleotide = alpha-ribazole 5'-phosphate + nicotinate + H(+) [RHEA:11196]
